# Neuroactive ligand signaling - Galendromus occidentalis (western predatory mite)
KEGG pathway goe04082
Organism: Galendromus occidentalis (western predatory mite) (Eukaryotes > Animals > other Arthropods > Chelicerates)
Derived from the reference map by orthology, which does not show that the pathway is active here.
Class: Environmental Information Processing > Signaling molecules and interaction

## Interactions and regulation (reference wiring, genes placed by orthology)
Key: -> activation, -| inhibition, => induced expression, =| repressed expression, --- binding, -+- dissociation, ..> indirect effect, -/- lost interaction, ... state change.
L-Glutamate is linked to 100902614 [GRM1], 100902985 [GRM3], Nmdar2/100900869 [GRIN1], 100900429 [GRIA3] group (100900429 [GRIA3], 100901231 [GRIA3], 100907098 [GRIA3], 100907661 [GRIA3], 108863632 [GRIA3]), 108863639 [GRIK2] and 100905742 [SLC1A2] group (100905742 [SLC1A2], 100906558 [SLC1A2], 100909242 [SLC1A2], 100904405 [SLC1A3]) (relation type not given)
100902614 [GRM1] -> 100908166 [GNAQ]/100908661 [GNAQ]; Galphas
100908166 [GNAQ]/100908661 [GNAQ] -> Plc21C/norpA
Plc21C/norpA is linked to Pkc53E via Diacylglycerol
Galphas -> 100905298 [ADCY1] group (100905298 [ADCY1], 100908232 [ADCY1], 100903423 [ADCY2], 100902837 [ADCY3], 100906975 [ADCY5], 100903676 [ADCY9])
100905298 [ADCY1] group is linked to 100898351 [PKA] group (100898351 [PKA], 100898375 [PKA], 100898499 [PKA], 100898639 [PKA], 100898781 [PKA], 100898927 [PKA], 100898958 [PKA], 100899230 [PKA], 100899915 [PKA], 100900812 [PKA], 100900913 [PKA], 100901057 [PKA], 100901457 [PKA], 100901477 [PKA], 100901694 [PKA], 100902163 [PKA], 100902197 [PKA], 100902462 [PKA], 100902926 [PKA], 100903279 [PKA], 100903880 [PKA], 100904014 [PKA], 100905325 [PKA], 100906086 [PKA], 100906255 [PKA], 100906399 [PKA], 100907040 [PKA], 100907185 [PKA], 100907292 [PKA], 100907619 [PKA], 100907758 [PKA], 100908193 [PKA], 100908230 [PKA], 100908371 [PKA], 100908372 [PKA], 100908671 [PKA], 100909367 [PKA]) via 3',5'-Cyclic AMP
100902985 [GRM3] -> Gbeta5 group (Gbeta5, Galphai, Galphao, Gbeta13F)
Gbeta5 group -| 100905298 [ADCY1] group
Calcium cation/Sodium cation is linked to Nmdar2/100900869 [GRIN1] (relation type not given)
Sodium cation is linked to 100900429 [GRIA3] group (relation type not given)
L-Adrenaline/L-Noradrenaline is linked to 100901137 [ADRA1D]/114828582 [ADRA1A], 100903213 [ADRB2] and 100907300 [SLC6A2] (relation type not given)
100901137 [ADRA1D]/114828582 [ADRA1A] -> 100908166 [GNAQ]/100908661 [GNAQ]
100903213 [ADRB2] -> Galphas
L-Adrenaline/L-Noradrenaline is linked to 100904223 [SLC18A1_2] (relation type not given)
Sodium cation/Calcium cation is linked to 108863639 [GRIK2] (relation type not given)
L-Glutamate is linked to 100903919 [SLC17A6_7_8] (relation type not given)
Histamine is linked to 100900945 [HRH1] (relation type not given)
100900945 [HRH1] -> 100908166 [GNAQ]/100908661 [GNAQ]
Histamine is linked to 100904223 [SLC18A1_2] (relation type not given)
4-Aminobutanoate is linked to GABA-B-R1/100902520 [GABBR], 100898716 [GABRA] group (100898716 [GABRA], 100900795 [GABRA], 100907902 [GABRA], 100897614 [GABRB], 100902255 [GABRB], 100905206 [GABRB], 100906164 [GABRB], 100908669 [GABRB]) and Gat/100909063 [SLC6A1] (relation type not given)
GABA-B-R1/100902520 [GABBR] -> Gbeta5 group
Glycine is linked to 100899351 [GLRA3]/100899797 [GLRA3]/100903637 [GLRA3] and 100897305 [SLC6A5_9] group (100897305 [SLC6A5_9], 100897449 [SLC6A5_9], 100898228 [SLC6A5_9], 100899820 [SLC6A5_9], 108863659 [SLC6A5_9], 108864424 [SLC6A5_9]) (relation type not given)
Cl- is linked to 100899351 [GLRA3]/100899797 [GLRA3]/100903637 [GLRA3] (relation type not given)
4-Aminobutanoate is linked to VGAT (relation type not given)
Acetylcholine is linked to mAChR-B group (mAChR-B, 100904778 [CHRM3], 100907315 [CHRM3], 100907458 [CHRM3]) (relation type not given)
mAChR-B group -> 100908166 [GNAQ]/100908661 [GNAQ]
Glycine is linked to VGAT (relation type not given)
ATP is linked to 100898760 [P2RX4]/100907811 [P2RX4] (relation type not given)
Sodium cation/Calcium cation is linked to 100898760 [P2RX4]/100907811 [P2RX4] (relation type not given)
100897904 [ACHE] group (100897904 [ACHE], 100899046 [ACHE], 100900644 [ACHE], 100900996 [ACHE], 100903121 [ACHE], 100903268 [ACHE], 100904215 [ACHE], 100906245 [ACHE], 100906919 [ACHE], 100908090 [ACHE], 100908822 [ACHE], 108864019 [ACHE], 108864020 [ACHE], 114828105 [ACHE]) is linked to ChAT via Choline
ChAT is linked to VAChT via Acetylcholine
Dopamine is linked to 100902840 [DRD1], 100903398 [DRD2] and DAT (relation type not given)
100902840 [DRD1] -> 100908166 [GNAQ]/100908661 [GNAQ]
100903398 [DRD2] -> Gbeta5 group
Gbeta5 group -| 100906975 [ADCY5]
Galphas -> 100906975 [ADCY5]
100906975 [ADCY5] is linked to 100898351 [PKA] group via 3',5'-Cyclic AMP
Dopamine is linked to 100904223 [SLC18A1_2] (relation type not given)
Serotonin is linked to 100906038 [HTR2], 100908597 [HTR7], 100898358 [HTR1]/100899360 [HTR1] and 100900193 [SLC6A4] (relation type not given)
100898358 [HTR1]/100899360 [HTR1] -> Gbeta5 group
100908597 [HTR7] -> Galphas
100906038 [HTR2] -> 100908166 [GNAQ]/100908661 [GNAQ]
TkR99D/100898722 [TACR3] -> 100908166 [GNAQ]/100908661 [GNAQ]
Serotonin is linked to 100904223 [SLC18A1_2] (relation type not given)

## Genes
100902614: metabotropic glutamate receptor 1-like [K04603]
100908166: guanine nucleotide-binding protein subunit alpha-11 [K04634]
100908661: guanine nucleotide-binding protein G(q) subunit alpha [K04634]
Plc21C (100901017): 1-phosphatidylinositol 4,5-bisphosphate phosphodiesterase classes I and II [K05858; EC 3.1.4.11]
norpA (100904349): 1-phosphatidylinositol 4,5-bisphosphate phosphodiesterase [K05858; EC 3.1.4.11]
Pkc53E (100906035): protein kinase C, brain isozyme [K02677; EC 2.7.11.13]
Galphas (100901920): guanine nucleotide-binding protein G(s) subunit alpha [K04632]
100905298: Ca(2+)/calmodulin-responsive adenylate cyclase [K08041; EC 4.6.1.1]
100908232: Ca(2+)/calmodulin-responsive adenylate cyclase-like [K08041; EC 4.6.1.1]
100903423: LOW QUALITY PROTEIN: adenylate cyclase type 7 [K08042; EC 4.6.1.1]
100902837: adenylate cyclase type 3 [K08043; EC 4.6.1.1]
100906975: adenylate cyclase type 5 [K08045; EC 4.6.1.1]
100903676: LOW QUALITY PROTEIN: adenylate cyclase type 9 [K08049; EC 4.6.1.1]
100898351: cAMP-dependent protein kinase catalytic subunit gamma-like [K04345; EC 2.7.11.11]
100898375: cAMP-dependent protein kinase catalytic subunit beta-like [K04345; EC 2.7.11.11]
100898499: cAMP-dependent protein kinase catalytic subunit 1-like [K04345; EC 2.7.11.11]
100898639: protein kinase 2-like [K04345; EC 2.7.11.11]
100898781: cAMP-dependent protein kinase catalytic subunit 1-like [K04345; EC 2.7.11.11]
100898927: cAMP-dependent protein kinase catalytic subunit gamma-like [K04345; EC 2.7.11.11]
100898958: putative serine/threonine-protein kinase PRKY [K04345; EC 2.7.11.11]
100899230: cAMP-dependent protein kinase catalytic subunit alpha-like [K04345; EC 2.7.11.11]
100899915: cAMP-dependent protein kinase, catalytic subunit-like [K04345; EC 2.7.11.11]
100900812: cAMP-dependent protein kinase catalytic subunit gamma-like [K04345; EC 2.7.11.11]
100900913: cAMP-dependent protein kinase catalytic subunit gamma-like [K04345; EC 2.7.11.11]
100901057: spermatozoon-associated protein kinase-like [K04345; EC 2.7.11.11]
100901457: cAMP-dependent protein kinase catalytic subunit alpha-like [K04345; EC 2.7.11.11]
100901477: cAMP-dependent protein kinase type 3-like [K04345; EC 2.7.11.11]
100901694: cAMP-dependent protein kinase catalytic subunit alpha isoform X2 [K04345; EC 2.7.11.11]
100902163: cAMP-dependent protein kinase catalytic subunit beta-like [K04345; EC 2.7.11.11]
100902197: protein kinase 2-like [K04345; EC 2.7.11.11]
100902462: cAMP-dependent protein kinase catalytic subunit gamma-like [K04345; EC 2.7.11.11]
100902926: cAMP-dependent protein kinase catalytic subunit 1-like [K04345; EC 2.7.11.11]
100903279: cAMP-dependent protein kinase catalytic subunit gamma-like [K04345; EC 2.7.11.11]
100903880: cAMP-dependent protein kinase catalytic subunit alpha-like [K04345; EC 2.7.11.11]
100904014: probable serine/threonine-protein kinase DDB_G0272282 [K04345; EC 2.7.11.11]
100905325: cAMP-dependent protein kinase catalytic subunit gamma-like [K04345; EC 2.7.11.11]
100906086: cAMP-dependent protein kinase catalytic subunit alpha-like [K04345; EC 2.7.11.11]
100906255: cAMP-dependent protein kinase catalytic subunit-like [K04345; EC 2.7.11.11]
100906399: cAMP-dependent protein kinase catalytic subunit-like [K04345; EC 2.7.11.11]
100907040: cAMP-dependent protein kinase catalytic subunit alpha-like [K04345; EC 2.7.11.11]
100907185: cAMP-dependent protein kinase catalytic subunit gamma-like [K04345; EC 2.7.11.11]
100907292: cAMP-dependent protein kinase catalytic subunit gamma-like [K04345; EC 2.7.11.11]
100907619: cAMP-dependent protein kinase catalytic subunit beta-like [K04345; EC 2.7.11.11]
100907758: cAMP-dependent protein kinase catalytic subunit gamma-like [K04345; EC 2.7.11.11]
100908193: cAMP-dependent protein kinase catalytic subunit-like [K04345; EC 2.7.11.11]
100908230: serine/threonine-protein kinase D6PKL2-like [K04345; EC 2.7.11.11]
100908371: cAMP-dependent protein kinase catalytic subunit alpha-like [K04345; EC 2.7.11.11]
100908372: cAMP-dependent protein kinase catalytic subunit gamma-like [K04345; EC 2.7.11.11]
100908671: cAMP-dependent protein kinase type 2-like [K04345; EC 2.7.11.11]
100909367: cAMP-dependent protein kinase catalytic subunit alpha-like [K04345; EC 2.7.11.11]
100902985: metabotropic glutamate receptor-like [K04606]
Galphai (100906618): guanine nucleotide-binding protein G(i) subunit alpha [K04630]
Galphao (100905677): guanine nucleotide-binding protein G(o) subunit alpha [K04534]
Gbeta13F (100903285): guanine nucleotide-binding protein G(I)/G(S)/G(T) subunit beta-1 [K04536]
Gbeta5 (100902887): guanine nucleotide-binding protein subunit beta-5 [K04539]
100900869: glutamate [NMDA] receptor subunit 1 [K05208]
Nmdar2 (100900415): glutamate receptor ionotropic, NMDA 2B [K05210]
100900429: glutamate receptor 1 [K05199]
100901231: glutamate receptor 1 [K05199]
100907098: glutamate receptor 1 [K05199]
100907661: glutamate receptor 3 [K05199]
108863632: glutamate receptor 1 [K05199]
108863639: glutamate receptor ionotropic, kainate 2 [K05202]
100905742: excitatory amino acid transporter 2 [K05613]
100906558: excitatory amino acid transporter 2 [K05613]
100909242: excitatory amino acid transporter [K05613]
100904405: excitatory amino acid transporter 1 [K05614]
100903919: vesicular glutamate transporter 1-like [K12302]
GABA-B-R1 (100898802): gamma-aminobutyric acid type B receptor subunit 1 [K04615]
100902520: gamma-aminobutyric acid type B receptor subunit 2-like [K04615]
100898716: gamma-aminobutyric acid receptor alpha-like [K05175]
100900795: gamma-aminobutyric acid receptor alpha-like [K05175]
100907902: gamma-aminobutyric acid receptor subunit alpha-6-like [K05175]
100897614: gamma-aminobutyric acid receptor subunit beta [K05181]
100902255: LOW QUALITY PROTEIN: gamma-aminobutyric acid receptor subunit beta [K05181]
100905206: gamma-aminobutyric acid receptor subunit beta-like [K05181]
100906164: gamma-aminobutyric acid receptor subunit beta [K05181]
100908669: gamma-aminobutyric acid receptor subunit beta-like [K05181]
Gat (100901675): sodium- and chloride-dependent GABA transporter 1 [K05034]
100909063: sodium- and chloride-dependent GABA transporter 1 [K05034]
VGAT (100900372): vesicular inhibitory amino acid transporter [K15015]
100899351: LOW QUALITY PROTEIN: glycine receptor subunit alpha-3 [K05195]
100899797: glutamate-gated chloride channel-like [K05195]
100903637: glycine receptor subunit alphaZ1 [K05195]
100897305: sodium- and chloride-dependent glycine transporter 1 [K05038]
100897449: sodium-dependent proline transporter [K05038]
100898228: sodium-dependent proline transporter [K05038]
100899820: sodium-dependent proline transporter [K05038]
108863659: sodium- and chloride-dependent glycine transporter 2 [K05038]
108864424: sodium- and chloride-dependent glycine transporter 2 [K05038]
mAChR-B (100903728): LOW QUALITY PROTEIN: muscarinic acetylcholine receptor gar-2 [K04131]
100904778: muscarinic acetylcholine receptor gar-2-like [K04131]
100907315: muscarinic acetylcholine receptor DM1-like [K04131]
100907458: LOW QUALITY PROTEIN: muscarinic acetylcholine receptor M1-like [K04131]
100897904: acetylcholinesterase [K01049; EC 3.1.1.7]
100899046: acetylcholinesterase [K01049; EC 3.1.1.7]
100900644: acetylcholinesterase-1-like [K01049; EC 3.1.1.7]
100900996: acetylcholinesterase [K01049; EC 3.1.1.7]
100903121: LOW QUALITY PROTEIN: acetylcholinesterase-like [K01049; EC 3.1.1.7]
100903268: acetylcholinesterase-1 [K01049; EC 3.1.1.7]
100904215: cholinesterase 1-like [K01049; EC 3.1.1.7]
100906245: LOW QUALITY PROTEIN: cholinesterase 1 [K01049; EC 3.1.1.7]
100906919: cholinesterase 1 [K01049; EC 3.1.1.7]
100908090: cholinesterase 1-like [K01049; EC 3.1.1.7]
100908822: LOW QUALITY PROTEIN: acetylcholinesterase-like [K01049; EC 3.1.1.7]
108864019: acetylcholinesterase-like [K01049; EC 3.1.1.7]
108864020: acetylcholinesterase-like [K01049; EC 3.1.1.7]
114828105: acetylcholinesterase-like [K01049; EC 3.1.1.7]
100905363: high-affinity choline transporter 1-like [K14387]
100905509: high-affinity choline transporter 1 [K14387]
ChAT (100901842): choline O-acetyltransferase [K00623; EC 2.3.1.6]
VAChT (100901986): vesicular acetylcholine transporter [K14636]
100902840: dopamine receptor 1-like [K04144]
100903398: dopamine D2-like receptor [K04145]
DAT (100907968): sodium-dependent dopamine transporter [K05036]
100904223: synaptic vesicular amine transporter [K08155]
100906038: D(2) dopamine receptor-like [K04157]
100908597: 5-hydroxytryptamine receptor 1-like [K04163]
100898358: 5-hydroxytryptamine receptor 2B-like [K04153]
100899360: 5-hydroxytryptamine receptor-like [K04153]
100900193: sodium-dependent serotonin transporter [K05037]
114828582: beta-3 adrenergic receptor-like [K04135]
100901137: alpha-1A adrenergic receptor [K04137]
100903213: beta-2 adrenergic receptor-like [K04142]
100907300: sodium-dependent noradrenaline transporter-like [K05035]
100900945: histamine H1 receptor [K04149]
100898760: P2X purinoceptor 4 [K05218]
100907811: P2X purinoceptor 4 [K05218]
100898722: tachykinin-like peptides receptor 86C [K04224]
TkR99D (100904042): tachykinin-like peptides receptor 99D [K04224]
100899753
100901989
100908813
